A KEGG organism pathway
Organism: Chryseobacterium cucumeris (Prokaryotes > Bacteria > Bacteroidota > Chryseobacterium)
Genes are placed on KEGG's reference pathway by orthology. The organism may not use every step.
Only part of this genome's gene assignments is listed here.

[Reactions]
L-Tyrosine <=> 3-(4-Hydroxyphenyl)pyruvate. L-Tyrosine + 2-Oxoglutarate <=> 3-(4-Hydroxyphenyl)pyruvate + L-Glutamate (R00734, EC 2.6.1.1, 2.6.1.9). Catalysed by aspartate aminotransferase: JNG87_06760; histidinol-phosphate aminotransferase: hisC (JNG87_18100).

Name of this pathway: Novobiocin biosynthesis - Chryseobacterium cucumeris
KEGG pathway ccuc00401
Class: Metabolism > Biosynthesis of other secondary metabolites
